L-isoleucine biosynthesis in Paucilactobacillus suebicus DSM 5007 = KCTC 3549

Class: Amino-acid biosynthesis. Proteins placed by automatic annotation (unreviewed entries).

Sub-pathway: 2-oxobutanoate from L-threonine
Step 1 of 1: threonine ammonia-lyase (EC 4.3.1.19). Genes: ilvA (FD16_GL001424, A0A0R1W6M9)
  L-threonine = 2-oxobutanoate + NH4(+) [RHEA:22108]

Sub-pathway: L-isoleucine from 2-oxobutanoate
Step 1 of 4: acetolactate synthase (EC 2.2.1.6). Genes: FD16_GL001422 (A0A0R1VXA2)
  2 pyruvate + H(+) = (2S)-2-acetolactate + CO2 [RHEA:25249]
Step 2 of 4: ketol-acid reductoisomerase (NADP(+)) (EC 1.1.1.86); ketol-acid reductoisomerase [NAD(P)(+)] (EC 1.1.1.383). Genes: ilvC (FD16_GL001423, A0A0R1W271)
  (2R)-2,3-dihydroxy-3-methylbutanoate + NADP(+) = (2S)-2-acetolactate + NADPH + H(+) [RHEA:22068]
  (2R,3R)-2,3-dihydroxy-3-methylpentanoate + NADP(+) = (S)-2-ethyl-2-hydroxy-3-oxobutanoate + NADPH + H(+) [RHEA:13493]
Step 3 of 4: dihydroxy-acid dehydratase (EC 4.2.1.9). Genes: ilvD (FD16_GL001709, A0A0R1WGB1)
  (2R,3R)-2,3-dihydroxy-3-methylpentanoate = (S)-3-methyl-2-oxopentanoate + H2O [RHEA:27694]
  (2R)-2,3-dihydroxy-3-methylbutanoate = 3-methyl-2-oxobutanoate + H2O [RHEA:24809]
Step 4 of 4: branched-chain-amino-acid transaminase (EC 2.6.1.42). Genes: FD16_GL000106 (A0A0R1W6R5)
  L-valine + 2-oxoglutarate = 3-methyl-2-oxobutanoate + L-glutamate [RHEA:24813]
  L-isoleucine + 2-oxoglutarate = (S)-3-methyl-2-oxopentanoate + L-glutamate [RHEA:24801]
  L-leucine + 2-oxoglutarate = 4-methyl-2-oxopentanoate + L-glutamate [RHEA:18321]
